Pathway: Oxidative phosphorylation - Clostridium gasigenes
KEGG pathway cgas00190
Organism: Clostridium gasigenes (Prokaryotes > Bacteria > Clostridia > Clostridium)
Genes are placed on KEGG's reference pathway by orthology. The organism may not use every step.
Class: Metabolism > Energy metabolism

[Reactions]
  Ubiquinone + NADH + H+ => Ubiquinol + NAD+. Ubiquinone + NADH + H+ + 4 H+ <=> Ubiquinol + NAD+ + 4 H+ (R11945, EC 7.1.1.2). Catalysed by NADH-quinone oxidoreductase subunit E: J1C67_15835; NADH-quinone oxidoreductase subunit F: J1C67_15830; NADH-quinone oxidoreductase subunit G: J1C67_15825.

[Other genes on the map]
  J1C67_03695: FAD-dependent oxidoreductase [K03885; EC 1.6.5.9]
  J1C67_03505: F0F1 ATP synthase subunit alpha [K02111; EC 7.1.2.2, 7.2.2.1]
  atpD (J1C67_03495): F0F1 ATP synthase subunit beta [K02112; EC 7.1.2.2, 7.2.2.1]
  J1C67_03500: F0F1 ATP synthase subunit gamma [K02115]
  J1C67_03510: F0F1 ATP synthase subunit delta [K02113]
  J1C67_03490: F0F1 ATP synthase subunit epsilon [K02114]
  J1C67_03525: F0F1 ATP synthase subunit A [K02108]
  J1C67_03515: F0F1 ATP synthase subunit B [K02109]
  atpE (J1C67_03520): ATP synthase F0 subunit C [K02110]
  J1C67_02510: V-type ATP synthase subunit A [K02117; EC 7.1.2.2, 7.2.2.1]
  J1C67_02505: V-type ATP synthase subunit B [K02118]
  J1C67_02520: V-type ATP synthase subunit C [K02119]
  J1C67_02500: V-type ATP synthase subunit D [K02120]
  J1C67_02525: V-type ATP synthase subunit E [K02121]
  J1C67_02515: V-type ATP synthase subunit F [K02122]
  J1C67_02540: ATPase [K02107]
  J1C67_02535: V-type ATP synthase subunit I [K02123]
  J1C67_02530: V-type ATP synthase subunit K [K02124]
  J1C67_00785: putative manganese-dependent inorganic diphosphatase [K15986; EC 3.6.1.1]

[Modules complete in this genome]
  F-type ATPase, prokaryotes and chloroplasts (M00157)
  V/A-type ATPase, prokaryotes (M00159)
